Organism: Anthoceros agrestis
Source: MapMan bin assignment (PLAZA 5.0)

Genes assigned to this bin (1):
- AagrBONN_evm.TU.Sc2ySwM_362.938

MapMan bin: Coenzyme metabolism > iron-sulfur cluster assembly machinery > plastidial SUF system > transfer phase > scaffold protein (SUF-A)
Identifier: 7.11.1.2.1
Parent bin: Coenzyme metabolism > iron-sulfur cluster assembly machinery > plastidial SUF system > transfer phase
